Protoporphyrin-IX biosynthesis in Moritella yayanosii

Class: Porphyrin-containing compound metabolism. Proteins placed by automatic annotation (unreviewed entries).

Sub-pathway: 5-aminolevulinate from L-glutamyl-tRNA(Glu)
Step 1 of 2: glutamyl-tRNA reductase (EC 1.2.1.70). Genes: hemA (MORIYA_3563, A0A330LUN0)
  (S)-4-amino-5-oxopentanoate + tRNA(Glu) + NADP(+) = L-glutamyl-tRNA(Glu) + NADPH + H(+) [RHEA:12344]
Step 2 of 2: glutamate-1-semialdehyde 2,1-aminomutase (EC 5.4.3.8). Genes: hemL (MORIYA_3876, A0A330LX85)
  (S)-4-amino-5-oxopentanoate = 5-aminolevulinate [RHEA:14265]

Sub-pathway: coproporphyrinogen-III from 5-aminolevulinate
Step 1 of 4: porphobilinogen synthase (EC 4.2.1.24). Genes: hemB (MORIYA_3034, A0A330LRP2)
  2 5-aminolevulinate = porphobilinogen + 2 H2O + H(+) [RHEA:24064]
Step 2 of 4: hydroxymethylbilane synthase (EC 2.5.1.61). Genes: hemC (MORIYA_3044, A0A330LRQ8)
  4 porphobilinogen + H2O = hydroxymethylbilane + 4 NH4(+) [RHEA:13185]
Step 3 of 4: uroporphyrinogen-III synthase (EC 4.2.1.75). Genes: MORIYA_3043 (A0A330LS65)
  hydroxymethylbilane = uroporphyrinogen III + H2O [RHEA:18965]
Step 4 of 4: uroporphyrinogen decarboxylase (EC 4.1.1.37). Genes: hemE (MORIYA_3513, A0A330LVZ0)
  uroporphyrinogen III + 4 H(+) = coproporphyrinogen III + 4 CO2 [RHEA:19865]

Sub-pathway: protoporphyrinogen-IX from coproporphyrinogen-III (AdoMet route)
Step 1 of 1: coproporphyrinogen dehydrogenase (EC 1.3.98.3). Genes: hemN (MORIYA_3075, A0A330LU83)
  coproporphyrinogen III + 2 S-adenosyl-L-methionine = protoporphyrinogen IX + 2 5'-deoxyadenosine + 2 L-methionine + 2 CO2 [RHEA:15425]

Sub-pathway: protoporphyrin-IX from protoporphyrinogen-IX
Step 1 of 1: protoporphyrinogen IX dehydrogenase (quinone) (EC 1.3.5.3). Genes: hemG (MORIYA_2958, A0A330LTC3)
  protoporphyrinogen IX + 3 a menaquinone = protoporphyrin IX + 3 a menaquinol [RHEA:27409]
  protoporphyrinogen IX + 3 a quinone = protoporphyrin IX + 3 a quinol [RHEA:65032]
  protoporphyrinogen IX + 3 a ubiquinone = protoporphyrin IX + 3 a ubiquinol [RHEA:63936]
